Polypeptide chain elongation in Eleutherodactylus coqui

Class: Protein biosynthesis. Proteins placed by automatic annotation (unreviewed entries).

Member: protein-synthesizing GTPase (EC 3.6.5.3). Genes: GFM1 (GDO78_001806, A0A8J6FU64)
  GTP + H2O = GDP + phosphate + H(+) [RHEA:19669]
